L-lysine biosynthesis via DAP pathway in Pengzhenrongella sicca

Class: Amino-acid biosynthesis. Proteins placed by automatic annotation (unreviewed entries).

Sub-pathway: (S)-tetrahydrodipicolinate from L-aspartate
Step 1 of 4: aspartate kinase (EC 2.7.2.4). Genes: J4E96_18420 (A0A8A4ZB68)
  L-aspartate + ATP = 4-phospho-L-aspartate + ADP [RHEA:23776]
Step 2 of 4: aspartate-semialdehyde dehydrogenase (EC 1.2.1.11). Genes: asd (J4E96_18415, A0A8A4ZKP3)
  L-aspartate 4-semialdehyde + phosphate + NADP(+) = 4-phospho-L-aspartate + NADPH + H(+) [RHEA:24284]
Step 3 of 4: 4-hydroxy-tetrahydrodipicolinate synthase (EC 4.3.3.7). Genes: dapA (J4E96_06430, A0A8A4ZGT2)
  L-aspartate 4-semialdehyde + pyruvate = (2S,4S)-4-hydroxy-2,3,4,5-tetrahydrodipicolinate + H2O + H(+) [RHEA:34171]

Sub-pathway: LL-2,6-diaminopimelate from (S)-tetrahydrodipicolinate (succinylase route)
Step 1 of 3: 2,3,4,5-tetrahydropyridine-2,6-dicarboxylate N-succinyltransferase (EC 2.3.1.117). Genes: dapD (J4E96_15985, A0A8A4ZAD0)
  (S)-2,3,4,5-tetrahydrodipicolinate + succinyl-CoA + H2O = (S)-2-succinylamino-6-oxoheptanedioate + CoA [RHEA:17325]

Sub-pathway: DL-2,6-diaminopimelate from LL-2,6-diaminopimelate
Step 1 of 1: diaminopimelate epimerase (EC 5.1.1.7). Genes: dapF (J4E96_06555, A0A8A4ZF46)
  (2S,6S)-2,6-diaminopimelate = meso-2,6-diaminopimelate [RHEA:15393]

Sub-pathway: L-lysine from DL-2,6-diaminopimelate
Step 1 of 1: diaminopimelate decarboxylase (EC 4.1.1.20). Genes: lysA (J4E96_15675, A0A8A4ZBH4)
  meso-2,6-diaminopimelate + H(+) = L-lysine + CO2 [RHEA:15101]
